One subsystem of EMBL GEMs Derxia lacustris HL 12, a genome-scale metabolic model of Derxia lacustris HL 12: 3 reactions and 3 genes.
The model file names no subsystems; reactions are grouped by the subsystem or pathway that their identifiers have in BiGG, VMH, KEGG or MetaCyc, so a group may be only a fragment of its pathway.

reaction | equation | compartment | EC | gene rule | PMID
HPA permease | H+ [periplasm] + 3 Hydroxyphenylacetic acid [periplasm] → H+ [cytosol] + 3 Hydroxyphenylacetic acid [cytosol] | several | - | WP_085316886.1 or WP_085317107.1 | -
HPA monooxygenase | H+ + NADH + O2 + 3 Hydroxyphenylacetic acid → H2O + NAD+ + 3-4-Dihydroxyphenylacetate | cytosol | 1.14.14.9 | - | -
Phenylacetic acid transport via outer membrane porin | Phenylacetic acid [extracellular space] ⇌ Phenylacetic acid [periplasm] | several | - | WP_085316631.1 | -

Genes: WP_085316886.1, WP_085317107.1, WP_085316631.1

Subsystem: Aromatic Acid Breakdown